RNA processing > organelle machinery > RNA modification > rRNA methylation > rRNA methyltransferase (CMAL)
Digitaria exilis, MapMan bin assignment (PLAZA 5.0)

Identifier: 16.11.3.2.1
Parent bin: RNA processing > organelle machinery > RNA modification > rRNA methylation

Genes assigned to this bin (2):
- Dexi1B01G0003520
- Dexi1A01G0003480
